Pathway: Glutathione metabolism - Actinomyces weissii
KEGG pathway awe00480
Organism: Actinomyces weissii (Prokaryotes > Bacteria > Actinomycetota > Actinomyces)
The steps and any description are KEGG's general ones. This genome's genes are matched to them by orthology.
Class: Metabolism > Metabolism of other amino acids

Reactions
L-Glutamate => gamma-L-Glutamyl-L-cysteine. ATP + L-Glutamate + L-Cysteine <=> ADP + Orthophosphate + gamma-L-Glutamyl-L-cysteine (R00894, EC 6.3.2.2). Catalysed by glutamate---cysteine ligase / carboxylate-amine ligase: JG540_06110.
Cys-Gly => Glycine + L-Cysteine. Cys-Gly + H2O <=> L-Cysteine + Glycine (R00899, EC 3.4.11.1, 3.4.11.2). Catalysed by leucyl aminopeptidase: JG540_04745; aminopeptidase N: pepN (JG540_05350), pepN (JG540_07185).
R-S-Cysteinylglycine => S-Substituted L-cysteine + Glycine. R-S-Cysteinylglycine + H2O <=> S-Substituted L-cysteine + Glycine (R04951, EC 3.4.11.1, 3.4.11.2). Catalysed by leucyl aminopeptidase: JG540_04745; aminopeptidase N: pepN.
NADP+ => NADPH. Isocitrate + NADP+ <=> 2-Oxoglutarate + CO2 + NADPH + H+ (R00267, EC 1.1.1.42). Catalysed by isocitrate dehydrogenase: JG540_07815.
Putrescine => Spermidine. S-Adenosylmethioninamine + Putrescine <=> 5'-Methylthioadenosine + Spermidine (R01920, EC 2.5.1.16). Catalysed by spermidine synthase: JG540_04485.
Cadaverine => Aminopropylcadaverine. S-Adenosylmethioninamine + Cadaverine <=> 5'-Methylthioadenosine + Aminopropylcadaverine (R08359, EC 2.5.1.16). Catalysed by spermidine synthase: JG540_04485.
